Strigolactone biosynthesis

Organism: Triticum spelta subsp. spelta
Source: Plant Reactome R-TSP-5367729; GO: strigolactone biosynthetic process (GO:1901601)

Inferred computationally, by protein orthology, from the curated rice pathway; names of forms and residue numbers follow that pathway's proteins.

Part of: Hormone signaling, transport, and metabolism; Strigolactone signaling

Steps (the source gives no order; links and order are inferred where one step's product is used by another):

Step 1. beta-carotene [plastid stroma]->9-cis-beta-carotene [plastid stroma]
Equation: beta-carotene => 9-cis-beta-carotene
Takes place in: plastid stroma
Catalyst: Homologues of D27, cis-trans isomerase activity (EC 5.2)
Where:
  Homologues of D27 = any of TraesTSP7A01G451600, TraesTSP7B01G342500, TraesTSP7D01G449700
Followed by: step 2

Step 2. 9-cis-beta-carotene [plastid stroma]->9-cis-10'-apo-beta-carotenal [plastid stroma]
Equation: 9-cis-beta-carotene + O2 => 9-cis-10'-apo-beta-carotenal + beta-ionone
Takes place in: plastid stroma
Catalyst: Homologues of CCD7 (D17/HDT1), oxidoreductase activity, acting on single donors with incorporation of molecular oxygen, incorporation of two atoms of oxygen (EC 1.13.11)
Where:
  Homologues of CCD7 (D17/HDT1) = any of TraesTSP2B01G472000, TraesTSP2A01G445300, TraesTSP2D01G447200
Followed by: step 3

Step 3. 9-cis-10'-apo-beta-carotenal [plastid stroma]->(2E,4E,6E)-7-hydroxy-4-methylhepta-2,4,6-trienal [plastid stroma]
Equation: 9-cis-10'-apo-beta-carotenal + 2 O2 => (2E,4E,6E)-7-hydroxy-4-methylhepta-2,4,6-trienal + carlactone
Takes place in: plastid stroma
Catalyst: CCD8, oxidoreductase activity, acting on single donors with incorporation of molecular oxygen, incorporation of two atoms of oxygen (EC 1.13.11)
Where:
  CCD8 = any of Homologues of CCD8 (LOC_Os01g54270), TraesTSP2A01G081000
  Homologues of CCD8 (LOC_Os01g54270) = any of TraesTSP3A01G300300, TraesTSP3A01G079700, TraesTSP3D01G298700, TraesTSP3A01G079600, TraesTSP3B01G105500, TraesTSP3B01G336600

Step 4. carlactone [cytosol]->strigolactone [cytosol]
Equation: carlactone => strigolactone
Takes place in: cytosol
Catalyst: MAX1-like, oxidoreductase activity, acting on paired donors, with incorporation or reduction of molecular oxygen, NAD(P)H as one donor, and incorporation of one atom of oxygen (EC 1.14.13)
Where:
  MAX1-like = any of TraesTSP3A01G496500, Homologues of MAX1-like (LOC_Os02g12890)
  Homologues of MAX1-like (LOC_Os02g12890) = any of TraesTSP6A01G162800, TraesTSP6B01G236700, TraesTSP6D01G183800

Genes (17): TraesTSP2A01G081000, TraesTSP2A01G445300, TraesTSP2B01G472000, TraesTSP2D01G447200, TraesTSP3A01G079600, TraesTSP3A01G079700, TraesTSP3A01G300300, TraesTSP3A01G496500, TraesTSP3B01G105500, TraesTSP3B01G336600, TraesTSP3D01G298700, TraesTSP6A01G162800, TraesTSP6B01G236700, TraesTSP6D01G183800, TraesTSP7A01G451600, TraesTSP7B01G342500, TraesTSP7D01G449700